# DNA damage response > DNA damage sensing and signalling > DNA damage checkpoint activation > ATR-ATRIP DNA damage sensor complex > kinase co-activator component ATRIP

Organism: Eragrostis curvula
Source: MapMan bin assignment (PLAZA 5.0)

Genes assigned to this bin (1):
- EJB05_25377

Identifier: 14.1.3.1.2
Parent bin: DNA damage response > DNA damage sensing and signalling > DNA damage checkpoint activation > ATR-ATRIP DNA damage sensor complex
